A KEGG organism pathway
Organism: Kluyveromyces marxianus (Eukaryotes > Fungi > Ascomycetes > Saccharomycetes)
Derived from the reference map by orthology, which does not show that the pathway is active here.

## Reaction sequence 1
1) Choline => Choline phosphate. ATP + Choline <=> ADP + Choline phosphate (R01021, EC 2.7.1.32). Catalysed by choline kinase: CKI1 (KLMA_50492).
2) Choline phosphate => CDP-choline. CTP + Choline phosphate <=> Diphosphate + CDP-choline (R01890, EC 2.7.7.15). Catalysed by choline-phosphate cytidylyltransferase: PCT1 (KLMA_60090).
3) CDP-choline => Phosphatidylcholine. CDP-choline + 1,2-Diacyl-sn-glycerol <=> CMP + Phosphatidylcholine (R01321, EC 2.7.8.2). Catalysed by diacylglycerol cholinephosphotransferase: CPT1 (KLMA_60263).

## Reaction sequence 2
1) Phosphatidylethanolamine => Phosphatidyl-N-methylethanolamine. S-Adenosyl-L-methionine + Phosphatidylethanolamine <=> S-Adenosyl-L-homocysteine + Phosphatidyl-N-methylethanolamine (R02056, EC 2.1.1.17). Catalysed by phosphatidylethanolamine/phosphatidyl-N-methylethanolamine N-methyltransferase: OPI3 (KLMA_30035); phosphatidylethanolamine N-methyltransferase: CHO2 (KLMA_40103).
2) Phosphatidyl-N-methylethanolamine => Phosphatidyl-N-dimethylethanolamine. S-Adenosyl-L-methionine + Phosphatidyl-N-methylethanolamine <=> S-Adenosyl-L-homocysteine + Phosphatidyl-N-dimethylethanolamine (R03424, EC 2.1.1.71). Catalysed by phosphatidylethanolamine/phosphatidyl-N-methylethanolamine N-methyltransferase: OPI3.
3) Phosphatidyl-N-dimethylethanolamine => Phosphatidylcholine. S-Adenosyl-L-methionine + Phosphatidyl-N-dimethylethanolamine <=> S-Adenosyl-L-homocysteine + Phosphatidylcholine (R01320, EC 2.1.1.71). Catalysed by phosphatidylethanolamine/phosphatidyl-N-methylethanolamine N-methyltransferase: OPI3.

## Reaction sequence 3
1) Phosphatidate => CDP-diacylglycerol. CTP + Phosphatidate <=> Diphosphate + CDP-diacylglycerol (R01799, EC 2.7.7.41). Catalysed by phosphatidate cytidylyltransferase: CDS1 (KLMA_60275).
2) CDP-diacylglycerol => Phosphatidylserine. CDP-diacylglycerol + L-Serine <=> CMP + Phosphatidylserine (R01800, EC 2.7.8.8). Catalysed by CDP-diacylglycerol---serine O-phosphatidyltransferase: CHO1 (KLMA_20262).
3) Phosphatidylserine => Phosphatidylethanolamine. Phosphatidylserine <=> Phosphatidylethanolamine + CO2 (R02055, EC 4.1.1.65). Catalysed by phosphatidylserine decarboxylase: PSD1 (KLMA_20751), PSD2 (KLMA_30194).

## Further reactions
  Ethanolamine phosphate => CDP-ethanolamine. CTP + Ethanolamine phosphate <=> Diphosphate + CDP-ethanolamine (R02038, EC 2.7.7.14). Catalysed by ethanolamine-phosphate cytidylyltransferase: ECT1 (KLMA_40044).
  Phosphatidylcholine => Phosphatidate. Phosphatidylcholine + H2O <=> Phosphatidate + Choline (R01310, EC 3.1.4.4). Catalysed by phospholipase D1/2: SPO14 (KLMA_40231).
  Phosphatidate => 1,2-Diacyl-sn-glycerol. Phosphatidate + H2O <=> 1,2-Diacyl-sn-glycerol + Orthophosphate (R02239, EC 3.1.3.4). Catalysed by phosphatidate phosphatase LPIN: PAH1 (KLMA_20679); diacylglycerol diphosphate phosphatase / phosphatidate phosphatase: LPP1 (KLMA_10078), DPP1 (KLMA_30412), dpp1 (KLMA_50589).
  1,2-Diacyl-sn-glycerol => Diacylglycerylhomoserine. 1,2-Diacyl-sn-glycerol + S-Adenosyl-L-methionine <=> Diacylglycerylhomoserine + 5'-Methylthioadenosine (R09072). Catalysed by betaine lipid synthase: KLMA_40266.
  Diacylglycerylhomoserine => Diacylglyceryl-N,N,N-trimethylhomoserine. Diacylglycerylhomoserine + 3 S-Adenosyl-L-methionine <=> Diacylglyceryl-N,N,N-trimethylhomoserine + 3 S-Adenosyl-L-homocysteine (R09073). Catalysed by betaine lipid synthase: KLMA_40266.
  1,2-Diacyl-sn-glycerol => Phosphatidate. CTP + 1,2-Diacyl-sn-glycerol <=> CDP + Phosphatidate (R09944, EC 2.7.1.174). Catalysed by diacylglycerol kinase (CTP): DGK1 (KLMA_20319).
  Phosphatidylcholine => 1-Acyl-sn-glycero-3-phosphocholine. Phosphatidylcholine + H2O <=> 1-Acyl-sn-glycero-3-phosphocholine + Fatty acid (R01315, EC 3.1.1.4). Catalysed by TAG lipase / steryl ester hydrolase / phospholipase A2 / LPA acyltransferase: TGL4 (KLMA_10402).
  1-Acyl-sn-glycero-3-phosphocholine => Phosphatidylcholine. Acyl-CoA + 1-Acyl-sn-glycero-3-phosphocholine <=> CoA + Phosphatidylcholine (R01318, EC 2.3.1.23). Catalysed by lysophospholipid acyltransferase: ALE1 (KLMA_40179).
  1-Acyl-sn-glycero-3-phosphocholine => sn-Glycero-3-phosphocholine. 1-Acyl-sn-glycero-3-phosphocholine + H2O <=> sn-Glycero-3-phosphocholine + Fatty acid (R02746, EC 3.1.1.5). Catalysed by lysophospholipid hydrolase: NTE1 (KLMA_50177).
  sn-Glycero-3-phosphocholine => sn-Glycerol 3-phosphate + Choline. sn-Glycero-3-phosphocholine + H2O <=> Choline + sn-Glycerol 3-phosphate (R01030, EC 3.1.4.46). Catalysed by glycerophosphodiester phosphodiesterase: GDE1 (KLMA_50022).
  sn-Glycerol 3-phosphate <=> Glycerone phosphate. sn-Glycerol 3-phosphate + NAD+ <=> Glycerone phosphate + NADH + H+ (R00842, EC 1.1.1.8). Catalysed by glycerol-3-phosphate dehydrogenase (NAD+): GPD1 (KLMA_10179).
  Acylglycerone phosphate => 1-Acyl-sn-glycerol 3-phosphate. 1-Acyl-sn-glycerol 3-phosphate + NADP+ <=> Acylglycerone phosphate + NADPH + H+ (R02756, EC 1.1.1.101). Catalysed by 1-acylglycerone phosphate reductase: AYR1 (KLMA_60542).
  1-Acyl-sn-glycerol 3-phosphate => Phosphatidate. Phosphatidate + CoA <=> 1-Acyl-sn-glycerol 3-phosphate + Acyl-CoA (R02241, EC 2.3.1.51). Catalysed by lysophosphatidate acyltransferase: SLC1 (KLMA_60451); lysophospholipid acyltransferase: ALE1; TAG lipase / steryl ester hydrolase / phospholipase A2 / LPA acyltransferase: TGL4; 1-acylglycerol-3-phosphate O-acyltransferase: LOA1 (KLMA_70287).
  sn-Glycerol 3-phosphate <=> Glycerone phosphate. sn-Glycerol 3-phosphate + FAD <=> Glycerone phosphate + FADH2 (R00848, EC 1.1.5.3). Catalysed by glycerol-3-phosphate dehydrogenase: GUT2 (KLMA_30722).
  sn-Glycerol 3-phosphate => 1-Acyl-sn-glycerol 3-phosphate. sn-Glycerol 3-phosphate + Acyl-CoA <=> 1-Acyl-sn-glycerol 3-phosphate + CoA (R00851, EC 2.3.1.15). Catalysed by glycerol-3-phosphate O-acyltransferase / dihydroxyacetone phosphate acyltransferase: GPT2 (KLMA_30247), SCT1 (KLMA_30327).
  2-Acyl-sn-glycero-3-phosphocholine => sn-Glycero-3-phosphocholine. 2-Acyl-sn-glycero-3-phosphocholine + H2O <=> sn-Glycero-3-phosphocholine + Fatty acid (R02747, EC 3.1.1.5). Catalysed by lysophospholipid hydrolase: NTE1.
  Phosphatidylethanolamine => Phosphatidate. Phosphatidylethanolamine + H2O <=> Ethanolamine + Phosphatidate (R02051, EC 3.1.4.4). Catalysed by phospholipase D1/2: SPO14.
  Phosphatidylethanolamine => 1-Acyl-sn-glycero-3-phosphoethanolamine. Phosphatidylethanolamine + H2O <=> 1-Acyl-sn-glycero-3-phosphoethanolamine + Fatty acid (R02053, EC 3.1.1.4). Catalysed by TAG lipase / steryl ester hydrolase / phospholipase A2 / LPA acyltransferase: TGL4.
  1-Acyl-sn-glycero-3-phosphoethanolamine => sn-Glycero-3-phosphoethanolamine. 1-Acyl-sn-glycero-3-phosphoethanolamine + H2O <=> Fatty acid + sn-Glycero-3-phosphoethanolamine (R03416, EC 3.1.1.5). Catalysed by lysophospholipid hydrolase: NTE1.
  sn-Glycero-3-phosphoethanolamine => Ethanolamine + sn-Glycerol 3-phosphate. sn-Glycero-3-phosphoethanolamine + H2O <=> Ethanolamine + sn-Glycerol 3-phosphate (R01470, EC 3.1.4.46). Catalysed by glycerophosphodiester phosphodiesterase: GDE1.
  1-Acyl-sn-glycero-3-phosphoethanolamine => Phosphatidylethanolamine. Phosphatidylethanolamine + CoA <=> 1-Acyl-sn-glycero-3-phosphoethanolamine + Acyl-CoA (R04480, EC 2.3.1.23). Catalysed by lysophospholipid acyltransferase: ALE1.
  2-Acyl-sn-glycero-3-phosphoethanolamine => sn-Glycero-3-phosphoethanolamine. 2-Acyl-sn-glycero-3-phosphoethanolamine + H2O <=> Fatty acid + sn-Glycero-3-phosphoethanolamine (R03417, EC 3.1.1.5). Catalysed by lysophospholipid hydrolase: NTE1.
  CDP-diacylglycerol => Phosphatidylglycerophosphate. CDP-diacylglycerol + sn-Glycerol 3-phosphate <=> CMP + Phosphatidylglycerophosphate (R01801, EC 2.7.8.5). Catalysed by CDP-diacylglycerol---glycerol-3-phosphate 3-phosphatidyltransferase: PGS1 (KLMA_10439).
  Phosphatidylglycerophosphate => Phosphatidylglycerol. Phosphatidylglycerophosphate + H2O <=> Phosphatidylglycerol + Orthophosphate (R02029, EC 3.1.3.27). Catalysed by phosphatidylglycerophosphatase: GEP4 (KLMA_60091).
  Phosphatidylglycerol => 1,2-Diacyl-sn-glycerol + 1,2-Diacyl-sn-glycerol. Phosphatidylglycerol + H2O <=> 1,2-Diacyl-sn-glycerol + sn-Glycerol 3-phosphate (R02027, EC 3.1.4.-). Catalysed by phosphatidylglycerol phospholipase C: PGC1 (KLMA_40537).
  CDP-diacylglycerol + Phosphatidylglycerol => Cardiolipin. Phosphatidylglycerol + CDP-diacylglycerol <=> Cardiolipin + CMP (R02030, EC 2.7.8.41). Catalysed by cardiolipin synthase (CMP-forming): CRD1 (KLMA_60515).
  Cardiolipin => Monolysocardiolipin. Cardiolipin + H2O <=> Monolysocardiolipin + Fatty acid (R09038, EC 3.1.1.-). Catalysed by cardiolipin-specific phospholipase: CLD1 (KLMA_30089).
  Monolysocardiolipin => Cardiolipin. Acyl-CoA + Monolysocardiolipin <=> CoA + Cardiolipin (R09037, EC 2.3.1.-). Catalysed by monolysocardiolipin acyltransferase: TAZ1 (KLMA_70286).
  CDP-diacylglycerol => 1-Phosphatidyl-D-myo-inositol. CDP-diacylglycerol + myo-Inositol <=> CMP + 1-Phosphatidyl-D-myo-inositol (R01802, EC 2.7.8.11). Catalysed by CDP-diacylglycerol--inositol 3-phosphatidyltransferase: PIS1 (KLMA_50434).
  1-Acylglycerophosphoinositol => 1-Phosphatidyl-D-myo-inositol. Acyl-CoA + 1-Acylglycerophosphoinositol <=> CoA + 1-Phosphatidyl-D-myo-inositol (R09034, EC 2.3.1.-). Catalysed by lysophospholipid acyltransferase: ALE1.
  1-Acyl-sn-glycero-3-phosphoserine => Phosphatidylserine. Acyl-CoA + 1-Acyl-sn-glycero-3-phosphoserine <=> CoA + Phosphatidylserine (R09035, EC 2.3.1.-). Catalysed by lysophospholipid acyltransferase: ALE1.
  1-Acyl-sn-glycero-3-phosphoglycerol => Phosphatidylglycerol. Acyl-CoA + 1-Acyl-sn-glycero-3-phosphoglycerol <=> CoA + Phosphatidylglycerol (R09036, EC 2.3.1.-). Catalysed by lysophospholipid acyltransferase: ALE1.

## Other genes on the map
  PLB (KLMA_10260): lysophospholipase [K13333; EC 3.1.1.5]

This pathway is Glycerophospholipid metabolism - Kluyveromyces marxianus.
KEGG pathway kmx00564
Class: Metabolism > Lipid metabolism

## Modules complete in this genome
  Phosphatidylcholine (PC) biosynthesis, choline => PC (M00090)
  Phosphatidylcholine (PC) biosynthesis, PE => PC (M00091)
  Phosphatidylethanolamine (PE) biosynthesis, PA => PS => PE (M00093)
